Pathway: Taurine and hypotaurine metabolism - Thermus brockianus
KEGG pathway tbc00430
Organism: Thermus brockianus (Prokaryotes > Bacteria > Deinococcota > Thermus)
The steps and any description are KEGG's general ones. This genome's genes are matched to them by orthology.
Class: Metabolism > Metabolism of other amino acids

Reactions:
* 2-Oxoglutarate + Taurine => L-Glutamate + Sulfoacetaldehyde. Taurine + 2-Oxoglutarate <=> Sulfoacetaldehyde + L-Glutamate (R01684, EC 2.6.1.55). Catalysed by taurine---2-oxoglutarate transaminase: A0O31_00029.
* L-Alanine <=> Pyruvate. L-Alanine + NAD+ + H2O <=> Pyruvate + Ammonia + NADH + H+ (R00396, EC 1.4.1.1). Catalysed by alanine dehydrogenase: A0O31_01397, A0O31_01443.
